Organism: Aquincola tertiaricarbonis RN12, genome GCF_023573145.1 (Betaproteobacteria); 11 of 16 orthologous groups of one pathway present.

- RsmA, 16S rRNA A1518 and A1519 N6-dimethyltransferase RsmA/KsgA/DIM1 (COG0030; EC 2.1.1.182): MW290_RS29865 (WP_250197976.1, 252 aa)
  adenosine(1518)/adenosine(1519) in 16S rRNA + 4 S-adenosyl-L-methionine = N(6)-dimethyladenosine(1518)/N(6)-dimethyladenosine(1519) in 16S rRNA + 4 S-adenosyl-L-homocysteine + 4 H(+)
- RsmB, 16S rRNA C967 or C1407 C5-methylase, RsmB/RsmF family (COG0144; EC 2.1.1.176): MW290_RS06015 (WP_250196353.1, 420 aa), MW290_RS15885 (WP_250198694.1, 436 aa)
  cytidine(967) in 16S rRNA + S-adenosyl-L-methionine = 5-methylcytidine(967) in 16S rRNA + S-adenosyl-L-homocysteine + H(+)
- RsmD, 16S rRNA G966 N2-methylase RsmD (COG0742; EC 2.1.1.171): MW290_RS16390 (WP_250198785.1, 191 aa)
  guanosine(966) in 16S rRNA + S-adenosyl-L-methionine = N(2)-methylguanosine(966) in 16S rRNA + S-adenosyl-L-homocysteine + H(+)
- RsmE, 16S rRNA U1498 N3-methylase RsmE (COG1385; EC 2.1.1.193): MW290_RS31590 (WP_250198287.1, 257 aa)
  uridine(1498) in 16S rRNA + S-adenosyl-L-methionine = N(3)-methyluridine(1498) in 16S rRNA + S-adenosyl-L-homocysteine + H(+)
- RsmG, 16S rRNA G527 N7-methylase RsmG (COG0357; EC 2.1.1.170): MW290_RS31980 (WP_250198361.1, 233 aa)
  guanosine(527) in 16S rRNA + S-adenosyl-L-methionine = N(7)-methylguanosine(527) in 16S rRNA + S-adenosyl-L-homocysteine
- RmsH, 16S rRNA C1402 N4-methylase RsmH (COG0275; EC 2.1.1.199): MW290_RS28955 (WP_250197812.1, 325 aa)
  cytidine(1402) in 16S rRNA + S-adenosyl-L-methionine = N(4)-methylcytidine(1402) in 16S rRNA + S-adenosyl-L-homocysteine + H(+)
- RsmI, 16S rRNA C1402 (ribose-2'-O) methylase RsmI (COG0313; EC 2.1.1.198): MW290_RS27255 (WP_250197496.1, 253 aa), MW290_RS31800 (WP_250198327.1, 302 aa)
  cytidine(1402) in 16S rRNA + S-adenosyl-L-methionine = 2'-O-methylcytidine(1402) in 16S rRNA + S-adenosyl-L-homocysteine + H(+)
- RimM, 16S rRNA maturation factor RimM (COG0806): MW290_RS20785 (WP_250199580.1, 186 aa)
- RsuA, 16S rRNA U516 or 23S rRNA U2605 pseudouridylate synthase RsuA (COG1187; EC 5.4.99.19): MW290_RS22290 (WP_250199849.1, 537 aa), MW290_RS24315 (WP_250196925.1, 892 aa), MW290_RS26075 (WP_250197254.1, 235 aa)
  uridine(516) in 16S rRNA = pseudouridine(516) in 16S rRNA
- YbeY, 16S rRNA maturation RNase YbeY (COG0319): MW290_RS29530 (WP_250197917.1, 147 aa)
- RlmE, 16S rRNA U1369 methylase RlmE/FtsJ (COG0293): MW290_RS25115 (WP_250197075.1, 225 aa)
Not found in this genome: RsmC (COG2813), IMP4 (COG2136), Nop10 (COG2260), Tsr3 (COG2042), GAR1 (COG3277)

Pathway or system: 16S rRNA modification.
